Organism: Acinetobacter amyesii. Proteins placed by automatic annotation (unreviewed entries).

Sub-pathway: L-glutamate from L-proline
Step 2 of 2: L-glutamate gamma-semialdehyde dehydrogenase (EC 1.2.1.88); proline dehydrogenase (EC 1.5.5.2). Genes: putA (B1202_01060, A0A1T1H5Z1)
  L-glutamate 5-semialdehyde + NAD(+) + H2O = L-glutamate + NADH + 2 H(+) [RHEA:30235]
  L-proline + a quinone = (S)-1-pyrroline-5-carboxylate + a quinol + H(+) [RHEA:23784]

Pathway: L-proline degradation into L-glutamate (amino-acid degradation) in Acinetobacter amyesii.
